Organism: Oryza sativa Japonica Group
Source: MapMan bin assignment (MapMan store resource 541)

Genes assigned to this bin (1):
- LOC4337305 (U11/U12 small nuclear ribonucleoprotein 25 kDa protein)

MapMan bin: RNA processing > pre-RNA splicing > U12-type-intron-specific minor spliceosome > U11/U12 small nuclear ribonucleoprotein particle (snRNP) > protein factor (U11/U12-25K)
Identifier: 16.1.2.2.2
Parent bin: RNA processing > pre-RNA splicing > U12-type-intron-specific minor spliceosome > U11/U12 small nuclear ribonucleoprotein particle (snRNP)
